Fatty acid biosynthesis in Phallusia mammillata

Class: Lipid metabolism. Proteins placed by automatic annotation (unreviewed entries).

Member: 3-hydroxyacyl-[acyl-carrier-protein] dehydratase (EC 4.2.1.59); 3-oxoacyl-[acyl-carrier-protein] reductase (EC 1.1.1.100); beta-ketoacyl-[acyl-carrier-protein] synthase I (EC 2.3.1.41); [acyl-carrier-protein] S-malonyltransferase (EC 2.3.1.39); enoyl-[acyl-carrier-protein] reductase (NADPH, Re-specific) (EC 1.3.1.39); enoyl-[acyl-carrier-protein] reductase (EC 1.3.1.104); [acyl-carrier-protein] S-acetyltransferase (EC 2.3.1.38); oleoyl-[acyl-carrier-protein] hydrolase (EC 3.1.2.14). Genes: Esr1-001 (A0A6F9DCR8)
  a (3R)-hydroxyacyl-[ACP] = a (2E)-enoyl-[ACP] + H2O [RHEA:13097]
  (3R)-hydroxydecanoyl-[ACP] = (2E)-decenoyl-[ACP] + H2O [RHEA:41860]
  a (3R)-hydroxyacyl-[ACP] + NADP(+) = a 3-oxoacyl-[ACP] + NADPH + H(+) [RHEA:17397]
  a fatty acyl-[ACP] + malonyl-[ACP] + H(+) = a 3-oxoacyl-[ACP] + holo-[ACP] + CO2 [RHEA:22836]
  holo-[ACP] + malonyl-CoA = malonyl-[ACP] + CoA [RHEA:41792]
  octanoyl-[ACP] + malonyl-[ACP] + H(+) = 3-oxodecanoyl-[ACP] + holo-[ACP] + CO2 [RHEA:41852]
  dodecanoyl-[ACP] + malonyl-[ACP] + H(+) = 3-oxotetradecanoyl-[ACP] + holo-[ACP] + CO2 [RHEA:41884]
  decanoyl-[ACP] + malonyl-[ACP] + H(+) = 3-oxododecanoyl-[ACP] + holo-[ACP] + CO2 [RHEA:41868]
  hexanoyl-[ACP] + malonyl-[ACP] + H(+) = 3-oxooctanoyl-[ACP] + holo-[ACP] + CO2 [RHEA:41836]
  tetradecanoyl-[ACP] + malonyl-[ACP] + H(+) = 3-oxohexadecanoyl-[ACP] + holo-[ACP] + CO2 [RHEA:41900]
  butanoyl-[ACP] + malonyl-[ACP] + H(+) = 3-oxohexanoyl-[ACP] + holo-[ACP] + CO2 [RHEA:41820]
  a 2,3-saturated acyl-[ACP] + NADP(+) = a (2E)-enoyl-[ACP] + NADPH + H(+) [RHEA:22564]
  (3R)-hydroxyhexadecanoyl-[ACP] = (2E)-hexadecenoyl-[ACP] + H2O [RHEA:41908]
  3-oxobutanoyl-[ACP] + NADPH + H(+) = (3R)-hydroxybutanoyl-[ACP] + NADP(+) [RHEA:41804]
  (2E)-butenoyl-[ACP] + NADPH + H(+) = butanoyl-[ACP] + NADP(+) [RHEA:41812]
  (3R)-hydroxydodecanoyl-[ACP] = (2E)-dodecenoyl-[ACP] + H2O [RHEA:41876]
  3-oxohexanoyl-[ACP] + NADPH + H(+) = (3R)-hydroxyhexanoyl-[ACP] + NADP(+) [RHEA:41824]
  hexadecanoyl-[ACP] + malonyl-[ACP] + H(+) = 3-oxooctadecanoyl-[ACP] + holo-[ACP] + CO2 [RHEA:41916]
  3-oxohexadecanoyl-[ACP] + NADPH + H(+) = (3R)-hydroxyhexadecanoyl-[ACP] + NADP(+) [RHEA:41904]
  (3R)-hydroxytetradecanoyl-[ACP] = (2E)-tetradecenoyl-[ACP] + H2O [RHEA:41892]
  3-oxooctanoyl-[ACP] + NADPH + H(+) = (3R)-hydroxyoctanoyl-[ACP] + NADP(+) [RHEA:41840]
  (3R)-hydroxybutanoyl-[ACP] = (2E)-butenoyl-[ACP] + H2O [RHEA:41808]
  (3R)-hydroxyoctanoyl-[ACP] = (2E)-octenoyl-[ACP] + H2O [RHEA:41844]
  (3R)-hydroxyhexanoyl-[ACP] = (2E)-hexenoyl-[ACP] + H2O [RHEA:41828]
  3-oxodecanoyl-[ACP] + NADPH + H(+) = (3R)-hydroxydecanoyl-[ACP] + NADP(+) [RHEA:41856]
  (2E)-hexenoyl-[ACP] + NADPH + H(+) = hexanoyl-[ACP] + NADP(+) [RHEA:41832]
  (2E)-hexadecenoyl-[ACP] + NADPH + H(+) = hexadecanoyl-[ACP] + NADP(+) [RHEA:41912]
  (2E)-octenoyl-[ACP] + NADPH + H(+) = octanoyl-[ACP] + NADP(+) [RHEA:41848]
  (3R)-hydroxyoctadecanoyl-[ACP] = (2E)-octadecenoyl-[ACP] + H2O [RHEA:41924]
  (2E)-octadecenoyl-[ACP] + NADPH + H(+) = octadecanoyl-[ACP] + NADP(+) [RHEA:41928]
  (2E)-tetradecenoyl-[ACP] + NADPH + H(+) = tetradecanoyl-[ACP] + NADP(+) [RHEA:41896]
  3-oxododecanoyl-[ACP] + NADPH + H(+) = (3R)-hydroxydodecanoyl-[ACP] + NADP(+) [RHEA:41872]
  acetyl-[ACP] + malonyl-[ACP] + H(+) = 3-oxobutanoyl-[ACP] + holo-[ACP] + CO2 [RHEA:41800]
  3-oxotetradecanoyl-[ACP] + NADPH + H(+) = (3R)-hydroxytetradecanoyl-[ACP] + NADP(+) [RHEA:41888]
  holo-[ACP] + acetyl-CoA = acetyl-[ACP] + CoA [RHEA:41788]
  3-oxooctadecanoyl-[ACP] + NADPH + H(+) = (3R)-hydroxyoctadecanoyl-[ACP] + NADP(+) [RHEA:41920]
  tetradecanoyl-[ACP] + H2O = tetradecanoate + holo-[ACP] + H(+) [RHEA:30123]
  hexadecanoyl-[ACP] + H2O = hexadecanoate + holo-[ACP] + H(+) [RHEA:41932]
  (2E)-decenoyl-[ACP] + NADPH + H(+) = decanoyl-[ACP] + NADP(+) [RHEA:41864]
  (2E)-dodecenoyl-[ACP] + NADPH + H(+) = dodecanoyl-[ACP] + NADP(+) [RHEA:41880]
Member: very-long-chain (3R)-3-hydroxyacyl-CoA dehydratase (EC 4.2.1.134). Genes: Hacd3 (A0A6F9DDL7), Hacd2 (A0A6F9DEV7)
  a very-long-chain (3R)-3-hydroxyacyl-CoA = a very-long-chain (2E)-enoyl-CoA + H2O [RHEA:45812]
  (3R)-hydroxyhexadecanoyl-CoA = (2E)-hexadecenoyl-CoA + H2O [RHEA:39159]
